EMBL GEMs Ruegeria atlantica CECT 4292: PHAs Metabolism
Organism: Ruegeria atlantica CECT 4292
14 reactions and 1 gene.
The model file names no subsystems; reactions are grouped by the subsystem or pathway that their identifiers have in BiGG, VMH, KEGG or MetaCyc, so a group may be only a fragment of its pathway.

1. DPHAPC100
   CoA + C10:0-Medium-chain length Polyhydroxyalkanoate. -> (R)-Hydroxydecanoyl-CoA + Medium-chain length Polyhydroxyalkanoate growing.  (cytosol)

2. PHAPC100
   (R)-Hydroxydecanoyl-CoA + Medium-chain length Polyhydroxyalkanoate growing. -> CoA + C10:0-Medium-chain length Polyhydroxyalkanoate.  (cytosol)
   Genes: RUA4292_RS00895 [WP_058275891_1]

3. PHAPC120
   (R)-3-Hydroxydodecanoyl-CoA + Medium-chain length Polyhydroxyalkanoate growing. -> CoA + C12:0-Medium-chain length Polyhydroxyalkanoate.  (cytosol)
   Genes: RUA4292_RS00895 [WP_058275891_1]

4. DPHAPC120
   CoA + C12:0-Medium-chain length Polyhydroxyalkanoate. -> (R)-3-Hydroxydodecanoyl-CoA + Medium-chain length Polyhydroxyalkanoate growing.  (cytosol)

5. PHAPC121
   (R)-Hydroxydodecanoyl-5-en-CoA + Medium-chain length Polyhydroxyalkanoate growing. -> CoA + C12:1-Medium-chain length Polyhydroxyalkanoate.  (cytosol)
   Genes: RUA4292_RS00895 [WP_058275891_1]

6. DPHAPC121
   CoA + C12:1-Medium-chain length Polyhydroxyalkanoate. -> (R)-Hydroxydodecanoyl-5-en-CoA + Medium-chain length Polyhydroxyalkanoate growing.  (cytosol)

7. PHAPC140
   (R)-3-hydroxytetradecanoyl-coa + Medium-chain length Polyhydroxyalkanoate growing. -> CoA + C14:0-Medium-chain length Polyhydroxyalkanoate.  (cytosol)
   Genes: RUA4292_RS00895 [WP_058275891_1]

8. DPHAPC140
   CoA + C14:0-Medium-chain length Polyhydroxyalkanoate. -> (R)-3-hydroxytetradecanoyl-coa + Medium-chain length Polyhydroxyalkanoate growing.  (cytosol)

9. PHAPC141
   (R)-3-hydroxy-cis-myristol-7-eoyl-CoA + Medium-chain length Polyhydroxyalkanoate growing. -> CoA + C14:1-Medium-chain length Polyhydroxyalkanoate.  (cytosol)
   Genes: RUA4292_RS00895 [WP_058275891_1]

10. DPHAPC141
   CoA + C14:1-Medium-chain length Polyhydroxyalkanoate. -> (R)-3-hydroxy-cis-myristol-7-eoyl-CoA + Medium-chain length Polyhydroxyalkanoate growing.  (cytosol)

11. PHAPC60
   (R)-Hydroxyhexanoyl-CoA + Medium-chain length Polyhydroxyalkanoate growing. -> CoA + C6:0-Medium-chain length Polyhydroxyalkanoate  (cytosol)
   Genes: RUA4292_RS00895 [WP_058275891_1]

12. DPHAPC60
   CoA + C6:0-Medium-chain length Polyhydroxyalkanoate -> (R)-Hydroxyhexanoyl-CoA + Medium-chain length Polyhydroxyalkanoate growing.  (cytosol)

13. PHAPC80
   (R)-Hydroxyoctanoyl-CoA + Medium-chain length Polyhydroxyalkanoate growing. -> CoA + C8:0-Medium-chain length Polyhydroxyalkanoate.  (cytosol)
   Genes: RUA4292_RS00895 [WP_058275891_1]

14. DPHAPC80
   CoA + C8:0-Medium-chain length Polyhydroxyalkanoate. -> (R)-Hydroxyoctanoyl-CoA + Medium-chain length Polyhydroxyalkanoate growing.  (cytosol)